Organism: Pseudooceanicola spongiae. Proteins placed by automatic annotation (unreviewed entries).

Sub-pathway: L-homocysteine from O-succinyl-L-homoserine
Step 1 of 1. Genes: metZ (F3W81_09670, A0A7L9WNS2)
  O-succinyl-L-homoserine + hydrogen sulfide = L-homocysteine + succinate [RHEA:27826]

Sub-pathway: L-homoserine from L-aspartate
Step 1 of 3: aspartate kinase (EC 2.7.2.4). Genes: F3W81_10185 (A0A7L9WNZ9)
  L-aspartate + ATP = 4-phospho-L-aspartate + ADP [RHEA:23776]
Step 2 of 3: aspartate-semialdehyde dehydrogenase (EC 1.2.1.11). Genes: asd (F3W81_13405, A0A7L9WP80)
  L-aspartate 4-semialdehyde + phosphate + NADP(+) = 4-phospho-L-aspartate + NADPH + H(+) [RHEA:24284]

Sub-pathway: O-acetyl-L-homoserine from L-homoserine
Step 1 of 1: homoserine O-acetyltransferase (EC 2.3.1.31). Genes: metAA (F3W81_05105, A0A7L9WK94)
  L-homoserine + acetyl-CoA = O-acetyl-L-homoserine + CoA [RHEA:13701]

Not placed at a step:
Other members. Genes: F3W81_07805 (A0A7L9WMV3)

Pathway: L-methionine biosynthesis via de novo pathway (amino-acid biosynthesis) in Pseudooceanicola spongiae.
